Clusters of the STRING functional association network
Organism: Juglans regia

Mixed, incl. Methyltransferase domain, and Signaling by Hedgehog: LOC108998509, LOC109006854, LOC109009374, LOC109013046, LOC109018316
Mixed, incl. Lipid phosphatase activity, and Methyltransferase domain: LOC108999655, LOC109001125, LOC109013119, LOC109017418, LOC109020167
Mixed, incl. RING finger and transmembrane domain-containing protein 1/2, and ZNRF4 /RNF13/RNF167, PA domain: LOC108981272, LOC108986275, LOC108990017, LOC108991345, LOC108991411, LOC108992608, LOC108993792, LOC108995674, LOC108995865, LOC108996630, LOC108999540, LOC109006836, LOC109009269, LOC109011325, LOC109011810, LOC109019201, LOC109021496
Mixed, incl. ZNRF4 /RNF13/RNF167, PA domain, and RING finger and transmembrane domain-containing protein 1/2: LOC108990017, LOC108991345, LOC108995674, LOC108995865, LOC109006836, LOC109009269, LOC109011810
Mixed, incl. Extrinsic component of vacuolar membrane, and Wall-associated receptor kinase galacturonan-binding: LOC108991411, LOC108992608, LOC108993792, LOC108996630, LOC108999540
Mixed, incl. Alkaline and neutral invertase, and GDSL lipase/esterase-like, plant: LOC108979811, LOC108980742, LOC108981001, LOC108981115, LOC108981388, LOC108981392, LOC108981610, LOC108981618, LOC108982502, LOC108982761, LOC108983681, LOC108983791, LOC108984221, LOC108984252, LOC108985378, LOC108986996, LOC108987839, LOC108987876, LOC108988278, LOC108988315, LOC108991482, LOC108991759, LOC108992870, LOC108996631, LOC108996982, LOC108999032, LOC108999083, LOC109000246, LOC109000500, LOC109000650, LOC109000651, LOC109000825, LOC109000881, LOC109001493, LOC109001772, LOC109002706, LOC109003464, LOC109004557, LOC109005009, LOC109005116, LOC109005417, LOC109005440, LOC109005713, LOC109006641, LOC109007008, LOC109007872, LOC109008160, LOC109008460, LOC109009611, LOC109010190, LOC109011237, LOC109011779, LOC109012866, LOC109015297, LOC109016127, LOC109016469, LOC109017517, LOC109018677, LOC109021090
Mixed, incl. SGNH hydrolase superfamily, and Brassinosteroid receptor BRI1, island domain: LOC108980742, LOC108981001, LOC108981115, LOC108982502, LOC108982761, LOC108983791, LOC108984221, LOC108985378, LOC108987839, LOC108991482, LOC108991759, LOC108996631, LOC108996982, LOC108999032, LOC109000246, LOC109001493, LOC109001772, LOC109003464, LOC109004557, LOC109005009, LOC109005440, LOC109005713, LOC109006641, LOC109007008, LOC109007872, LOC109008160, LOC109008460, LOC109009611, LOC109012866, LOC109016127, LOC109021090
Mixed, incl. Brassinosteroid receptor BRI1, island domain, and SGNH hydrolase-type esterase domain: LOC108981001, LOC108981115, LOC108982502, LOC108983791, LOC108987839, LOC108991482, LOC108991759, LOC108996631, LOC108996982, LOC108999032, LOC109000246, LOC109001772, LOC109003464, LOC109004557, LOC109005713, LOC109007872, LOC109008160, LOC109009611, LOC109016127
Mixed, incl. Brassinosteroid receptor BRI1, island domain, and SGNH hydrolase-type esterase domain: LOC108981001, LOC108981115, LOC108983791, LOC108987839, LOC108991482, LOC108996982, LOC109001772, LOC109003464, LOC109005713, LOC109007872, LOC109009611, LOC109016127
SGNH hydrolase-type esterase domain, and RCHY1, zinc-ribbon: LOC108981001, LOC108991482, LOC109001772, LOC109003464, LOC109009611
Brassinosteroid receptor BRI1, island domain, and GDSL lipase/esterase-like, plant: LOC108983791, LOC108996982, LOC109005713, LOC109007872, LOC109016127
Tub family, and GDSL lipase/esterase-like, plant: LOC108982502, LOC108996631, LOC108999032, LOC109000246, LOC109004557
Mixed, incl. Multi antimicrobial extrusion protein DinF-like, and Domain in the RNA-binding Lupus La protein: LOC108980742, LOC108982761, LOC108984221, LOC109005009, LOC109006641, LOC109007008, LOC109008460, LOC109012866
Mixed, incl. Alkaline and neutral invertase, and Adenylate cyclase-activating G protein-coupled receptor signaling pathway: LOC108979811, LOC108981392, LOC108981610, LOC108981618, LOC108983681, LOC108984252, LOC108986996, LOC108987876, LOC108988278, LOC108988315, LOC108992870, LOC108999083, LOC109000500, LOC109000650, LOC109000651, LOC109000825, LOC109000881, LOC109002706, LOC109005116, LOC109005417, LOC109010190, LOC109011779, LOC109015297, LOC109016469, LOC109017517, LOC109018677
Mixed, incl. Alkaline and neutral invertase, and Adenylate cyclase-activating G protein-coupled receptor signaling pathway: LOC108979811, LOC108981610, LOC108981618, LOC108983681, LOC108984252, LOC108986996, LOC108987876, LOC108988315, LOC108992870, LOC108999083, LOC109000651, LOC109000825, LOC109000881, LOC109002706, LOC109005116, LOC109010190, LOC109015297, LOC109016469, LOC109017517, LOC109018677
Alkaline and neutral invertase, and GDSL lipase/esterase-like, plant: LOC108979811, LOC108981618, LOC108983681, LOC108986996, LOC108987876, LOC108992870, LOC108999083, LOC109000651, LOC109000825, LOC109000881, LOC109005116, LOC109010190, LOC109015297, LOC109018677
Alkaline and neutral invertase, and GDSL-like Lipase/Acylhydrolase: LOC108983681, LOC108999083, LOC109000825, LOC109005116, LOC109015297
Glycosyl hydrolase family 100, and GDSL lipase/esterase-like, plant: LOC108981618, LOC108986996, LOC108987876, LOC108992870, LOC109010190, LOC109018677
GDSL lipase/esterase-like, plant: LOC108981114, LOC108982849, LOC108985930, LOC108986565, LOC109009701, LOC109009775, LOC109010436, LOC109012659, LOC109012732, LOC109019994, LOC109020527
Acetylesterase activity, and GDSL lipase/esterase-like, plant: LOC108986565, LOC109009701, LOC109012732, LOC109019994, LOC109020527
Domain in homologues of a S. cerevisiae phosphatidylinositol transfer protein (Sec14p), and Regulation of ketone biosynthetic process: LOC108982338, LOC108983432, LOC108984525, LOC108985339, LOC108985386, LOC108985393, LOC108986470, LOC108986967, LOC108988396, LOC108989038, LOC108991351, LOC108991708, LOC108992996, LOC108994803, LOC108995333, LOC108995385, LOC108995459, LOC108995560, LOC108995973, LOC108997198, LOC108997483, LOC108998015, LOC108998660, LOC108998743, LOC108999965, LOC109002883, LOC109003120, LOC109003118, LOC109003264, LOC109003265, LOC109004640, LOC109005848, LOC109006024, LOC109006719, LOC109007087, LOC109008147, LOC109008552, LOC109009714, LOC109010641, LOC109012463, LOC109014727, LOC109016509, LOC109017319, LOC109018007, LOC109018720, LOC109019387, LOC109019655, LOC109020042, LOC109020775
Domain in homologues of a S. cerevisiae phosphatidylinositol transfer protein (Sec14p), and Regulation of ketone biosynthetic process: LOC108982338, LOC108983432, LOC108984525, LOC108985339, LOC108985386, LOC108985393, LOC108986470, LOC108986967, LOC108988396, LOC108989038, LOC108991351, LOC108991708, LOC108992996, LOC108995333, LOC108995385, LOC108995560, LOC108995973, LOC108997198, LOC108997483, LOC108998660, LOC108998743, LOC109002883, LOC109003120, LOC109003118, LOC109003264, LOC109003265, LOC109005848, LOC109006024, LOC109006719, LOC109007087, LOC109008147, LOC109008552, LOC109009714, LOC109012463, LOC109014727, LOC109016509, LOC109017319, LOC109018720, LOC109019387, LOC109019655, LOC109020042, LOC109020775
Domain in homologues of a S. cerevisiae phosphatidylinositol transfer protein (Sec14p), and Divergent CRAL/TRIO domain: LOC108982338, LOC108984525, LOC108985386, LOC108985393, LOC108986470, LOC108988396, LOC108989038, LOC108992996, LOC108995385, LOC108997198, LOC108997483, LOC108998660, LOC108998743, LOC109002883, LOC109003120, LOC109003118, LOC109005848, LOC109006024, LOC109006719, LOC109008147, LOC109008552, LOC109009714, LOC109012463, LOC109014727, LOC109017319, LOC109018720, LOC109019387, LOC109020042, LOC109020775
Domain in homologues of a S. cerevisiae phosphatidylinositol transfer protein (Sec14p), and Divergent CRAL/TRIO domain: LOC108982338, LOC108984525, LOC108985386, LOC108985393, LOC108986470, LOC108988396, LOC108992996, LOC108995385, LOC108997483, LOC108998660, LOC108998743, LOC109002883, LOC109003120, LOC109003118, LOC109005848, LOC109006719, LOC109008552, LOC109009714, LOC109014727, LOC109017319, LOC109018720, LOC109020042, LOC109020775
Domain in homologues of a S. cerevisiae phosphatidylinositol transfer protein (Sec14p): LOC108982338, LOC108984525, LOC108986470, LOC108988396, LOC108992996, LOC108997483, LOC109006719, LOC109009714, LOC109014727, LOC109020042, LOC109020775
CRAL-TRIO lipid binding domain: LOC108982338, LOC108986470, LOC108988396, LOC108992996, LOC109020775
Chaperonin-like RbcX, and Macro domain: LOC108985393, LOC108998660, LOC108998743, LOC109002883, LOC109008552
Phosphatidylinositol transfer activity, and CRAL/TRIO, N-terminal domain: LOC108989038, LOC108997198, LOC109006024, LOC109008147, LOC109012463, LOC109019387
Mixed, incl. Regulation of ketone biosynthetic process, and CRAL/TRIO domain: LOC108983432, LOC108985339, LOC108986967, LOC108991708, LOC108995333, LOC108995560, LOC108995973, LOC109003264, LOC109007087, LOC109016509, LOC109019655
Regulation of ketone biosynthetic process, and CRAL/TRIO domain: LOC108986967, LOC108995333, LOC108995560, LOC108995973, LOC109003264, LOC109007087
Processing of Intronless Pre-mRNAs, and Telomere maintenance in response to DNA damage: LOC108979156, LOC108980210, LOC108981169, LOC108981181, LOC108982457, LOC108982534, LOC108982649, LOC108985055, LOC108987377, LOC108987375, LOC108987704, LOC108988840, LOC108989020, LOC108989929, LOC108990832, LOC108992823, LOC108993132, LOC108994279, LOC108994388, LOC108994911, LOC108996087, LOC108996575, LOC108996656, LOC108996839, LOC108998544, LOC108998624, LOC108998645, LOC108998898, LOC109000391, LOC109000607, LOC109000853, LOC109002306, LOC109003925, LOC109005153, LOC109007241, LOC109008924, LOC109008972, LOC109009467, LOC109009464, LOC109010666, LOC109010780, LOC109010833, LOC109011215, LOC109011433, LOC109012326, LOC109012574, LOC109012898, LOC109014561, LOC109016403, LOC109017127, LOC109019303, LOC109020004, LOC109020009
Sphingoid catabolic process, and Serine/threonine phosphatases, family 2C, catalytic domain: LOC108994803, LOC108995459, LOC109004640, LOC109010641, LOC109018007
Mixed, incl. Glycosaminoglycan degradation, and 5 nucleotidase family: LOC108979617, LOC108979618, LOC108979624, LOC108980899, LOC108981130, LOC108981971, LOC108982271, LOC108982450, LOC108985184, LOC108985937, LOC108986159, LOC108986595, LOC108988200, LOC108988199, LOC108988319, LOC108990824, LOC108991735, LOC108993160, LOC108993385, LOC108994139, LOC108994321, LOC108997447, LOC109000550, LOC109000717, LOC109000937, LOC109003617, LOC109003780, LOC109004413, LOC109004685, LOC109004853, LOC109005658, LOC109006693, LOC109009040, LOC109009533, LOC109012742, LOC109015493, LOC109017720, LOC109019505, LOC109020290, LOC109021780
Mixed, incl. Glycosaminoglycan degradation, and Gas transport: LOC108979617, LOC108979618, LOC108981130, LOC108981971, LOC108982450, LOC108985184, LOC108985937, LOC108986159, LOC108986595, LOC108988200, LOC108988199, LOC108988319, LOC108990824, LOC108993385, LOC108994139, LOC108994321, LOC108997447, LOC109000550, LOC109006693, LOC109009040, LOC109009533, LOC109012742, LOC109015493, LOC109019505
Glycosaminoglycan degradation, and ATPase, BadF/BadG/BcrA/BcrD type: LOC108981971, LOC108985184, LOC108986595, LOC108988319, LOC108990824, LOC108993385, LOC108994139, LOC108997447, LOC109006693, LOC109012742, LOC109019505
Heparan-alpha-glucosaminide N-acetyltransferase, catalytic domain, and Alpha-N-acetylglucosaminidase: LOC108988319, LOC108993385, LOC108997447, LOC109006693, LOC109019505
Processing of Intronless Pre-mRNAs, and N6-methyladenosine-containing RNA binding: LOC108979156, LOC108980210, LOC108981169, LOC108981181, LOC108982534, LOC108982649, LOC108985055, LOC108987377, LOC108987375, LOC108987704, LOC108988840, LOC108989020, LOC108989929, LOC108990832, LOC108992823, LOC108993132, LOC108994279, LOC108994388, LOC108994911, LOC108996575, LOC108996656, LOC108996839, LOC108998544, LOC108998624, LOC108998645, LOC108998898, LOC109000391, LOC109000607, LOC109000853, LOC109002306, LOC109003925, LOC109005153, LOC109007241, LOC109008924, LOC109008972, LOC109009467, LOC109009464, LOC109010666, LOC109010780, LOC109010833, LOC109011215, LOC109011433, LOC109012326, LOC109012574, LOC109012898, LOC109014561, LOC109019303, LOC109020009
Gas transport, and DSBA-like thioredoxin domain: LOC108979617, LOC108979618, LOC108981130, LOC108985937, LOC108986159, LOC108988200, LOC108988199, LOC109000550, LOC109009533, LOC109015493
Gas transport, and DSBA-like thioredoxin domain: LOC108979618, LOC108981130, LOC108988200, LOC108988199, LOC109009533
Processing of Intronless Pre-mRNAs, and N6-methyladenosine-containing RNA binding: LOC108979156, LOC108980210, LOC108981169, LOC108981181, LOC108982534, LOC108982649, LOC108985055, LOC108987377, LOC108987375, LOC108987704, LOC108988840, LOC108989020, LOC108989929, LOC108990832, LOC108992823, LOC108993132, LOC108994388, LOC108994911, LOC108996575, LOC108996656, LOC108996839, LOC108998624, LOC108998645, LOC108998898, LOC109000391, LOC109000607, LOC109000853, LOC109002306, LOC109005153, LOC109007241, LOC109008924, LOC109008972, LOC109009467, LOC109009464, LOC109010666, LOC109010780, LOC109011215, LOC109011433, LOC109012326, LOC109012574, LOC109012898, LOC109014561, LOC109020009
